Organism: Populus trichocarpa
Source: PlantGSEA

Genes (1):
- Potri.005G145400

Gene list: KEGG_FORMAMIDASE
formamidase
